Organism: Spirodela polyrhiza
Source: MapMan bin assignment (PLAZA 5.0)

DASS family (4):
Spipo0G0112000 Spipo0G0158400 Spipo0G0175500 Spipo20G0022300

Putative silicon efflux transporter (1):
Spipo1G0020200

Proton:sodium cation antiporter (1):
Spipo12G0001800

Phosphate transporter (2):
Spipo19G0019900 Spipo1G0006000

MapMan bin: Solute transport > carrier-mediated transport > IT superfamily
Identifier: 24.2.7
Parent bin: Solute transport > carrier-mediated transport
Child terms with annotated genes: Solute transport > carrier-mediated transport > IT superfamily > DASS family (4); Solute transport > carrier-mediated transport > IT superfamily > putative silicon efflux transporter (LSI2) (1); Solute transport > carrier-mediated transport > IT superfamily > proton:sodium cation antiporter (NHD) (1); Solute transport > carrier-mediated transport > IT superfamily > phosphate transporter (PHO) (2)
